Lipoprotein biosynthesis (signal peptide cleavage) in Muricaecibacterium torontonense

Class: Protein modification. Proteins placed by automatic annotation (unreviewed entries).

Other members. Genes: lspA (E5334_06790, A0A4S2F049)
